Organism: Gossypium hirsutum
Source: MapMan bin assignment (PLAZA 5.0)

Genes assigned to this bin (2):
- Gohir.D05G148400
- Gohir.A05G146100

MapMan bin: External stimuli response > temperature > sensing and signalling > transcriptional coactivator (HEMERA)
Identifier: 26.4.1.3
Parent bin: External stimuli response > temperature > sensing and signalling
